XMP biosynthesis via de novo pathway in Candidatus Liberibacter africanus PTSAPSY

Class: Purine metabolism. Proteins placed by automatic annotation (unreviewed entries).

Sub-pathway: XMP from IMP
Step 1 of 1: IMP dehydrogenase (EC 1.1.1.205). Genes: guaB (G293_03975, A0A0G3I3J7)
  IMP + NAD(+) + H2O = XMP + NADH + H(+) [RHEA:11708]
